3-deoxy-D-manno-octulosonate biosynthesis in Thermoflavifilum thermophilum

Class: Carbohydrate biosynthesis. Proteins placed by automatic annotation (unreviewed entries).

Sub-pathway: 3-deoxy-D-manno-octulosonate from D-ribulose 5-phosphate
Step 2 of 3: 3-deoxy-8-phosphooctulonate synthase (EC 2.5.1.55). Genes: SAMN05660895_1795 (A0A1I7NGR1)
  D-arabinose 5-phosphate + phosphoenolpyruvate + H2O = 3-deoxy-alpha-D-manno-2-octulosonate-8-phosphate + phosphate [RHEA:14053]
